guanosine deoxyribonucleotides de novo biosynthesis I

Organism: Zea mays CML247
Source: MaizeGDB_E2P2_CML247 E2P2 pathway table (computationally predicted pathway/genome database)

Steps:
1. GDP + a reduced thioredoxin => dGDP + an oxidized thioredoxin + H2O (EC 1.17.4.1; GDPREDUCT-RXN)
   enzyme: ribonucleoside-diphosphate reductase, encoded by Zm00023ab080490, Zm00023ab280400, Zm00023ab289300, Zm00023ab386480, Zm00023ab390880
2. ATP + dGDP => ADP + dGTP (EC 2.7.4.6; DGDPKIN-RXN)
   enzyme: nucleoside-diphosphate kinase, encoded by Zm00023ab024560, Zm00023ab184040, Zm00023ab187780, Zm00023ab306360, Zm00023ab355750, Zm00023ab421840, Zm00023ab422010

Genes (12): Zm00023ab080490, Zm00023ab280400, Zm00023ab289300, Zm00023ab386480, Zm00023ab390880, Zm00023ab024560, Zm00023ab184040, Zm00023ab187780, Zm00023ab306360, Zm00023ab355750, Zm00023ab421840, Zm00023ab422010

Identifier: PWY-7226
Pathway class: Guanosine Deoxyribonucleotide De Novo Biosynthesis
Linked pathways: GDP -> guanosine ribonucleotides de novo biosynthesis
Evidence in the reference record: experimental

Summary (from the reference record of this pathway):
Once the ribonucleoside GDP is formed (see guanosine ribonucleotides de novo biosynthesis), it can be reduced to the deoxy form dGDP by the enzyme ribonucleoside diphosphate reductase. This enzyme can only accept ribonucleoside diphosphates, and are inacative with the mono- or triphosphate forms. dGDP is phosphorylated to the DNA precursor dGTP by the broad-substrate range nucleoside diphosphate kinase. This pathway is universal, and is found in archaea, bacteria, plants, fungi and animals.
